Isoleucine, leucine, valine biosynthesis in Methylotenera versatilis 301

Genome GCF_000093025.1 (Betaproteobacteria); 10 of 11 orthologous groups present.

- IlvA, Threonine deaminase (COG1171; EC 4.3.1.19): M301_RS00955 (WP_013146886.1, 506 aa)
- IlvB, Acetolactate synthase large subunit (COG0028; EC 2.2.1.6): M301_RS03240 (WP_013147331.1, 583 aa)
- IlvH, Acetolactate synthase small subunit (COG0440; EC 2.2.1.6): M301_RS03235 (WP_013147330.1, 168 aa)
- IlvC, Ketol-acid reductoisomerase (COG0059; EC 1.1.1.86): M301_RS03230 (WP_013147329.1, 338 aa)
- IlvD, Dihydroxyacid dehydratase (COG0129; EC 4.2.1.9): M301_RS01985 (WP_013147085.1, 616 aa), M301_RS10230 (WP_013148703.1, 604 aa)
- LeuA, Isopropylmalate synthase (COG0119; EC 2.3.3.13): M301_RS11840 (WP_013149020.1, 520 aa)
- LeuC, 3-isopropylmalate dehydratase large subunit (COG0065; EC 4.2.1.33): M301_RS05965 (WP_013147869.1, 470 aa)
- LeuD, 3-isopropylmalate dehydratase small subunit (COG0066; EC 4.2.1.33): M301_RS05975 (WP_013147871.1, 212 aa)
- IlvE, Branched-chain amino acid aminotransferase (COG0115; EC 2.6.1.42): M301_RS06825 (WP_013148037.1, 274 aa), M301_RS10860 (WP_041360108.1, 304 aa)
- AspB, Alanine aminotransferase (COG0436; EC 2.6.1.2): M301_RS05625 (WP_013147798.1, 425 aa), M301_RS07330 (WP_013148134.1, 406 aa), M301_RS07565 (WP_013148176.1, 392 aa)
Not found in this genome: TyrB (COG1448)
